# Protein translocation > mitochondrion > inner mitochondrion membrane TIM translocation system > phosphatase component Tim50

Organism: Trochodendron aralioides
Source: MapMan bin assignment (PLAZA 5.0)

Genes assigned to this bin (3):
- TAR629G0630
- TAR629G1666
- TAR629G1690

Identifier: 23.2.3.7
Parent bin: Protein translocation > mitochondrion > inner mitochondrion membrane TIM translocation system
